Organism: Dyella japonica A8. Proteins placed by automatic annotation (unreviewed entries).

Member: UDP-glucose 4-epimerase (EC 5.1.3.2). Genes: HY57_12045 (A0A075K171), HY57_14755 (A0A075K2E9), HY57_19960 (A0A075K5D5)
  UDP-alpha-D-glucose = UDP-alpha-D-galactose [RHEA:22168]

Pathway: galactose metabolism (carbohydrate metabolism) in Dyella japonica A8.
